Cell cycle organisation > cell cycle control > cyclin-dependent regulation > cyclin-dependent protein kinase inhibitor activities > inhibitor (KRP/ICK)
Chenopodium quinoa, MapMan bin assignment (PLAZA 5.0)

Identifier: 13.1.1.3.1
Parent bin: Cell cycle organisation > cell cycle control > cyclin-dependent regulation > cyclin-dependent protein kinase inhibitor activities

Genes assigned to this bin (4):
- AUR62031801
- LOC110728121 (cyclin-dependent kinase inhibitor 3-like)
- AUR62003862
- AUR62001943
